C5-Branched dibasic acid metabolism in Bradyrhizobium sp. S23321
Subsystem of Path2Models BMID000000141556, a genome-scale metabolic model of Bradyrhizobium sp. S23321. It holds 6 reactions and 15 genes.
The model assigns no subsystems; reactions are grouped by the KEGG pathway of their KEGG reaction, so a group may be only a fragment of its pathway. Arrows are two-way because the pipeline did not curate directions.

- H2O + citraconate(2-) <=> D-erythro-3-methylmalate(2-) in the intracellular. R03898 (EC 4.2.1.35), encoded by S23_03470 or S23_03540.
- NADH(2-) + CO(2) + 2-oxobutanoate <=> D-erythro-3-methylmalate(2-) + NAD(+) in the intracellular. (2R,3S)-3-methylmalate:NAD+ oxidoreductase (EC 1.1.1.85, 1.1.1.n5), encoded by S23_03340 or S23_52130 or S23_52590.
- H2O + citraconate(2-) <=> D-citramalate(2-) in the intracellular. (R)-2-Methylmalate hydro-lyase (EC 4.2.1.35), encoded by S23_03470 or S23_03540.
- H(+) + 2 pyruvate <=> CO(2) + 2-acetyllactate in the intracellular. pyruvate:pyruvate acetaldehydetransferase (decarboxylating) (EC 2.2.1.6, 4.1.3.18), encoded by S23_14630 or S23_18350 or S23_18370 or S23_42320 or S23_48930 or S23_50460 or S23_58530.
- 2 pyruvate <=> 4-hydroxy-4-methyl-2-oxoglutarate(2-) in the intracellular. 4-hydroxy-4-methyl-2-oxoglutarate pyruvate-lyase (pyruvate-forming) (EC 4.1.3.17), encoded by S23_44010.
- CoA + itaconate(2-) + ATP <=> itaconyl-CoA(5-) + ADP + phosphate in the intracellular. Itaconate:CoA ligase (ADP-forming) (EC 6.2.1.5), encoded by S23_03870 or S23_03890.